Organism: Solanum tuberosum
Source: MapMan bin assignment (Mercator4 v7, UniTato)

Genes assigned to this bin (1):
- Soltu.DM.05G019280

MapMan bin: Chromatin organisation > post-translational histone modification > histone acetylation > HD1-type histone deacetylase activities > class-I histone deacetylase activities > HDA19 histone deacetylase complex > associated component *(SAP18)
Identifier: 11.3.2.3.1.2.3
Parent bin: Chromatin organisation > post-translational histone modification > histone acetylation > HD1-type histone deacetylase activities > class-I histone deacetylase activities > HDA19 histone deacetylase complex
